Organism: Actinocatenispora thailandica. Proteins placed by automatic annotation (unreviewed entries).

Sub-pathway: glycine from L-threonine
Step 1 of 2: L-threonine 3-dehydrogenase (EC 1.1.1.103). Genes: tdh (Athai_41700, A0A7R7HXX3)
  L-threonine + NAD(+) = (2S)-2-amino-3-oxobutanoate + NADH + H(+) [RHEA:13161]
Step 2 of 2: glycine C-acetyltransferase (EC 2.3.1.29). Genes: kbl (Athai_41710, A0A7R7HZ14)
  glycine + acetyl-CoA = (2S)-2-amino-3-oxobutanoate + CoA [RHEA:20736]

Pathway: L-threonine degradation via oxydo-reductase pathway (amino-acid degradation) in Actinocatenispora thailandica.
